Organism: Salipiger bermudensis HTCC2601. Proteins placed by automatic annotation (unreviewed entries).

Sub-pathway: heme A from heme O
Step 1 of 1: heme a synthase (EC 1.17.99.9). Genes: ctaA (R2601_22487, Q0FK77)
  Fe(II)-heme o + 2 A + H2O = Fe(II)-heme a + 2 AH2 [RHEA:63388]

Pathway: heme A biosynthesis (porphyrin-containing compound metabolism) in Salipiger bermudensis HTCC2601.
